A KEGG organism pathway
Organism: Antarcticibacterium arcticum (Prokaryotes > Bacteria > Bacteroidota > Antarcticibacterium)
Projected from a reference pathway through KEGG orthologs, so not all of it need apply to this organism.

Genes:
FK178_03145: cysteine desulfurase [K04487; EC 2.8.1.7]
mnmA (FK178_07045): tRNA 2-thiouridine(34) synthase MnmA [K00566; EC 2.8.1.13]

Name of this pathway: Sulfur relay system - Antarcticibacterium arcticum
KEGG pathway anp04122
Class: Genetic Information Processing > Folding, sorting and degradation

Ubiquitin and ubiquitin-like proteins (Ubls) are signalling messengers that control many cellular functions, such as cell proliferation, apoptosis, and DNA repair. It is suggested that Ub-protein modification evolved from prokaryotic sulfurtransfer systems. Molybdenum cofactor (Moco) and thiamin are sulfur-containing cofactors whose biosynthesis includes a key sulfur transfer step that uses unique sulfur carrier proteins, MoaD and ThiS. Ubiquitin, MoaD, and ThiS are all structurally related proteins whose C-termini are activated through adenylation by homologous E1-like enzymes. s2T biosynthesis may share similar chemistry with Moco and thiamin synthesis. In Saccharomyces cerevisiae, Urm1 and Uba4 function as part of a ubl protein conjugation system, though they have sequence homology to bacterial sulfur-transfer enzymes and the ability to function in sulfur transfer.
